Purine salvage in Methanofervidicoccus A16

Genome GCF_003351865.1 (Euryarchaeota); 2 of 5 orthologous groups present.

- XapA, Purine nucleoside phosphorylase (COG0005; EC 2.4.2.1): CFE53_RS00210 (WP_148119902.1, 255 aa)
- Apt, Adenine/guanine phosphoribosyltransferases (COG0503; EC 2.4.2.7): CFE53_RS02965 (WP_148120408.1, 184 aa)
Not found in this genome: DeoD (COG0813), HptA (COG0634), Hpt1 (COG2236)
